RNA polymerase in Chlorobaculum tepidum TLS

Genome GCF_000006985.1 (Chlorobiota); 6 of 16 orthologous groups present.

- RpoA, DNA-directed RNA polymerase, alpha subunit/40 kD subunit (COG0202): AYT24_RS09795 (WP_010933815.1, 328 aa)
- RpoB, DNA-directed RNA polymerase, beta subunit/140 kD subunit (COG0085): AYT24_RS00785 (WP_164927192.1, 1301 aa)
- RpoC, DNA-directed RNA polymerase, beta' subunit/160 kD subunit (COG0086): AYT24_RS00790 (WP_010931850.1, 1490 aa)
- RpoD, DNA-directed RNA polymerase, sigma subunit (sigma70/sigma32) (COG0568): AYT24_RS07010 (WP_164927049.1, 299 aa)
- RpoE, DNA-directed RNA polymerase specialized sigma subunit, sigma24 family (COG1595): AYT24_RS01380 (WP_010931970.1, 178 aa), AYT24_RS02400 (WP_010932189.1, 192 aa), AYT24_RS03025 (WP_010932332.1, 198 aa)
- RpoN, DNA-directed RNA polymerase specialized sigma subunit, sigma54 homolog (COG1508): AYT24_RS05410 (WP_010932865.1, 484 aa)
Not found in this genome: RpoE (COG3343), RpoEps (COG5503), RpoF (COG1460), RpoZ (COG1758), FliA (COG1191), RPB5 (COG2012), RPB7 (COG1095), RPB9 (COG1594), RPB11 (COG1761), RPC10 (COG1996)
